A KEGG organism pathway
Organism: Lathyrus oleraceus (garden pea) (Eukaryotes > Plants > Eudicots > Pea family)
Genes are placed on KEGG's reference pathway by orthology. The organism may not use every step.

Reaction sequence 1:
1. beta-D-Glucose 6-phosphate => D-Glucono-1,5-lactone 6-phosphate. beta-D-Glucose 6-phosphate + NADP+ <=> D-Glucono-1,5-lactone 6-phosphate + NADPH + H+ (R02736, EC 1.1.1.363, 1.1.1.49). Catalysed by glucose-6-phosphate 1-dehydrogenase: 127123914, 127076446, 127128026, 127128327, 127132479. Alternatively: beta-D-Glucose 6-phosphate + NAD+ <=> D-Glucono-1,5-lactone 6-phosphate + NADH + H+ (R10907, EC 1.1.1.363). Catalysed by glucose-6-phosphate 1-dehydrogenase: 127123914, 127076446, 127128026, 127128327, 127132479.
2. D-Glucono-1,5-lactone 6-phosphate => 6-Phospho-D-gluconate. D-Glucono-1,5-lactone 6-phosphate + H2O <=> 6-Phospho-D-gluconate (R02035, EC 3.1.1.31). Catalysed by 6-phosphogluconolactonase: 127119691, 127094891, 127121043, 127123722, 127098624, 127098626, 127078721, 127081521, 127081567, 127102023, 127102969, 127085417, 127137973.
3. 6-Phospho-D-gluconate => D-Ribulose 5-phosphate. 6-Phospho-D-gluconate + NADP+ <=> D-Ribulose 5-phosphate + CO2 + NADPH + H+ (R01528, EC 1.1.1.44). Catalysed by 6-phosphogluconate dehydrogenase: 127128448, 127108063. Alternatively: 6-Phospho-D-gluconate + NAD+ <=> D-Ribulose 5-phosphate + CO2 + NADH + H+ (R10221, EC 1.1.1.343). Catalysed by 6-phosphogluconate dehydrogenase: 127128448, 127108063.
4. D-Ribulose 5-phosphate <=> D-Xylulose 5-phosphate (R01529, EC 5.1.3.1). Catalysed by ribulose-phosphate 3-epimerase: 127073778, 127128141.
5. From the product of step 3: D-Ribulose 5-phosphate <=> D-Ribose 5-phosphate. D-Ribose 5-phosphate <=> D-Ribulose 5-phosphate (R01056, EC 5.3.1.6). Catalysed by ribose 5-phosphate isomerase A: 127074621, 127093977, 127106614, 127132271.
6. D-Ribose 5-phosphate + D-Xylulose 5-phosphate <=> Sedoheptulose 7-phosphate + D-Glyceraldehyde 3-phosphate. Sedoheptulose 7-phosphate + D-Glyceraldehyde 3-phosphate <=> D-Ribose 5-phosphate + D-Xylulose 5-phosphate (R01641, EC 2.2.1.1). Catalysed by transketolase: 127092946, 127107545.
7. Sedoheptulose 7-phosphate + D-Glyceraldehyde 3-phosphate <=> D-Erythrose 4-phosphate + D-Fructose 6-phosphate (R08575, EC 2.2.1.2). Catalysed by transaldolase: 127074142, 127128775, 127105784.
8. D-Erythrose 4-phosphate + D-Xylulose 5-phosphate <=> D-Fructose 6-phosphate + D-Glyceraldehyde 3-phosphate. D-Fructose 6-phosphate + D-Glyceraldehyde 3-phosphate <=> D-Erythrose 4-phosphate + D-Xylulose 5-phosphate (R01067, EC 2.2.1.1). Catalysed by transketolase: 127092946, 127107545.
9. D-Fructose 6-phosphate <=> alpha-D-Glucose 6-phosphate. alpha-D-Glucose 6-phosphate <=> D-Fructose 6-phosphate (R13199, EC 5.3.1.9). Catalysed by glucose-6-phosphate isomerase: 127118686, 127122753.
10. alpha-D-Glucose 6-phosphate <=> beta-D-Glucose 6-phosphate (R02739, EC 5.3.1.9). Catalysed by glucose-6-phosphate isomerase: 127118686, 127122753.

Further reactions:
D-Fructose 6-phosphate => D-Fructose 1,6-bisphosphate. ATP + D-Fructose 6-phosphate <=> ADP + D-Fructose 1,6-bisphosphate (R00756, EC 2.7.1.11). Catalysed by 6-phosphofructokinase 1: 127087414, 127108395, 127091477, 127118023, 127119239, 127074954, 127084046, 127086243, 127138265.
D-Fructose 1,6-bisphosphate <=> D-Glyceraldehyde 3-phosphate. D-Fructose 1,6-bisphosphate <=> Glycerone phosphate + D-Glyceraldehyde 3-phosphate (R01068, EC 4.1.2.13). Catalysed by fructose-bisphosphate aldolase, class I: 127117545, 127118606, 127093118, 127095157, 127103537, 127103538.
D-Ribose 5-phosphate <=> 5-Phospho-alpha-D-ribose 1-diphosphate. ATP + D-Ribose 5-phosphate <=> AMP + 5-Phospho-alpha-D-ribose 1-diphosphate (R01049, EC 2.7.6.1). Catalysed by ribose-phosphate pyrophosphokinase: 127074295, 127076641.
D-Glyceraldehyde 3-phosphate => 3-Phospho-D-glycerate. D-Glyceraldehyde 3-phosphate + NADP+ + H2O <=> 3-Phospho-D-glycerate + NADPH + H+ (R01058, EC 1.2.1.9). Catalysed by glyceraldehyde-3-phosphate dehydrogenase (NADP+): 127098186, 127138413.
D-Fructose 6-phosphate <=> D-Fructose 1,6-bisphosphate. Diphosphate + D-Fructose 6-phosphate <=> Orthophosphate + D-Fructose 1,6-bisphosphate (R00764, EC 2.7.1.90). Catalysed by diphosphate-dependent phosphofructokinase: 127091285, 127077344, 127138333.
D-Fructose 1,6-bisphosphate => D-Fructose 6-phosphate. D-Fructose 1,6-bisphosphate + H2O <=> D-Fructose 6-phosphate + Orthophosphate (R00762, EC 3.1.3.11). Catalysed by fructose-1,6-bisphosphatase I: 127127225, 127101415, 127127564, 127085060.
alpha-D-Glucose 6-phosphate <=> beta-D-Fructose 6-phosphate (R02740, EC 5.3.1.9). Catalysed by glucose-6-phosphate isomerase: 127118686, 127122753.
D-Gluconic acid => 6-Phospho-D-gluconate. ATP + D-Gluconic acid <=> ADP + 6-Phospho-D-gluconate (R01737, EC 2.7.1.12). Catalysed by gluconokinase: 127075122.
D-Ribose <=> D-Ribose 5-phosphate. ATP + D-Ribose <=> ADP + D-Ribose 5-phosphate (R01051, EC 2.7.1.15). Catalysed by ribokinase: 127114233.
alpha-D-Ribose 1-phosphate <=> D-Ribose 5-phosphate (R01057, EC 5.4.2.2). Catalysed by phosphoglucomutase: 127097511, 127108219.
Deoxyribose <=> 2-Deoxy-D-ribose 5-phosphate. 2-Deoxy-D-ribose 5-phosphate + ADP <=> Deoxyribose + ATP (R02750, EC 2.7.1.15). Catalysed by ribokinase: 127114233.

The pathway described above: Pentose phosphate pathway - Lathyrus oleraceus (garden pea)
KEGG pathway psat00030
Class: Metabolism > Carbohydrate metabolism

Modules complete in this genome:
Pentose phosphate pathway (Pentose phosphate cycle) (M00004)
PRPP biosynthesis, ribose-5P => PRPP (M00005)
Pentose phosphate pathway, oxidative phase, glucose-6P => ribulose-5P (M00006)
Pentose phosphate pathway, non-oxidative phase, fructose-6P => ribose-5P (M00007)
